Multi-process regulation > circadian clock system > light-dependent circadian clock regulator (XCT)
Acer truncatum, MapMan bin assignment (PLAZA 5.0)

Identifier: 27.1.9
Parent bin: Multi-process regulation > circadian clock system

Genes assigned to this bin (1):
- Atru.chr5.3227
